A KEGG organism pathway
Organism: Nitrobacter sp. CN101
Projected from a reference pathway through KEGG orthologs, so not all of it need apply to this organism.
Only part of this genome's gene assignments is listed here.

Reactions
- L-Methionine => S-Adenosyl-L-methionine. Orthophosphate + Diphosphate + S-Adenosyl-L-methionine <=> ATP + L-Methionine + H2O (R00177, EC 2.5.1.6). Catalysed by S-adenosylmethionine synthetase: metK (NvuCN101_15590).

The pathway described above: Biosynthesis of various plant secondary metabolites - Nitrobacter sp. CN101
KEGG pathway nitr00999
Class: Metabolism > Biosynthesis of other secondary metabolites
